GMP biosynthesis in Mumia zhuanghuii

Class: Purine metabolism. Proteins placed by automatic annotation (unreviewed entries).

Sub-pathway: GMP from XMP (L-Gln route)
Step 1 of 1: GMP synthase (glutamine-hydrolyzing) (EC 6.3.5.2). Genes: guaA (FHE65_24390, A0A5C4MD66), guaA (FE697_014320, A0A5Q6RX40)
  XMP + L-glutamine + ATP + H2O = GMP + L-glutamate + AMP + diphosphate + 2 H(+) [RHEA:11680]
